adcy5
Organism: Danio rerio

Ligands in cell-cell communication lists:
- c1qa: listed by ConnectomeDB2025; inferred from the human pair; PMID 32894219
- c1qb: listed by ConnectomeDB2025; inferred from the human pair; PMID 32894219
- c1qc: listed by ConnectomeDB2025; inferred from the human pair; PMID 32894219